Organism: Croceivirga radicis. Proteins placed by automatic annotation (unreviewed entries).

Member: aldose 1-epimerase (EC 5.1.3.3). Genes: BUL40_09515 (A0A1V6LRF3)
  alpha-D-glucose = beta-D-glucose [RHEA:10264]

Pathway: hexose metabolism (carbohydrate metabolism) in Croceivirga radicis.
